Valine, leucine and isoleucine degradation in Streptomyces flavidovirens DSM 40150
Subsystem of EMBL GEMs Streptomyces flavidovirens DSM 40150, a genome-scale metabolic model of Streptomyces flavidovirens DSM 40150. It holds 4 reactions and 4 genes.
The model file names no subsystems; reactions are grouped by the subsystem or pathway that their identifiers have in BiGG, VMH, KEGG or MetaCyc, so a group may be only a fragment of its pathway.

1. 3-hydroxyacyl-CoA dehydratase (3-hydroxyisobutyryl-CoA) (mitochondria) (ECOAH12), EC 4.2.1.17
   H2O + 2-Methylprop-2-enoyl-CoA => (S)-3-Hydroxyisobutyryl-CoA  (cytosol)

2. 2 Methylprop 2 enoyl CoA  2 Methylbut 2 enoyl CoA (ECOAH9ir), EC 4.2.1.17
   H2O + Trans-2-Methylbut-2-enoyl-CoA <=> (S)-3-Hydroxy-2-methylbutyryl-CoA  (cytosol)
   Genes: WP_028812168.1 or WP_028815568.1

3. 3 hydroxyacyl CoA dehydrogenase  2 Methylacetoacetyl CoA (HACD9), EC 1.1.1.35
   NAD+ + (S)-3-Hydroxy-2-methylbutyryl-CoA <=> H+ + NADH + 2-Methyl-3-acetoacetyl-CoA  (cytosol)

4. 2-Methylacetyl-CoA thiolase (MACCOAT), EC 2.3.1.9
   CoA + 2-Methyl-3-acetoacetyl-CoA => Acetyl-CoA + Propanoyl-CoA  (cytosol)
   Genes: WP_028810794.1 or WP_028811225.1